Protein lipoylation via endogenous pathway in Sinorhizobium alkalisoli

Class: Protein modification. Proteins placed by automatic annotation (unreviewed entries).

Sub-pathway: protein N(6)-(lipoyl)lysine from octanoyl-[acyl-carrier-protein]
Step 1 of 2: lipoyl(octanoyl) transferase (EC 2.3.1.181). Genes: lipB (A8M32_08195, A0A1E3VEZ2)
  octanoyl-[ACP] + L-lysyl-[protein] = N(6)-octanoyl-L-lysyl-[protein] + holo-[ACP] + H(+) [RHEA:17665]
Step 2 of 2: lipoyl synthase (EC 2.8.1.8). Genes: lipA (A8M32_07885, A0A1E3VFK7)
  [[Fe-S] cluster scaffold protein carrying a second [4Fe-4S](2+) cluster] + N(6)-octanoyl-L-lysyl-[protein] + 2 oxidized [2Fe-2S]-[ferredoxin] + 2 S-adenosyl-L-methionine + 4 H(+) = [[Fe-S] cluster scaffold protein] + N(6)-[(R)-dihydrolipoyl]-L-lysyl-[protein] + 4 Fe(3+) + 2 hydrogen sulfide + 2 5'-deoxyadenosine + 2 L-methionine + 2 reduced [2Fe-2S]-[ferredoxin] [RHEA:16585]
